A KEGG organism pathway
Organism: Effusibacillus dendaii (Prokaryotes > Bacteria > Bacilli > Effusibacillus)
Genes are placed on KEGG's reference pathway by orthology. The organism may not use every step.

[Interactions and regulation (reference wiring, genes placed by orthology)]
* cheA activates cheY/skT53_21790 [cheY]/skT53_29100 [cheY] and skT53_02660 [cheB] by phosphorylation.
* skT53_02660 [cheB] activates and inhibits mcpA group (mcpA, tlpC, skT53_00860 [mcp], skT53_08510 [mcp], skT53_14020 [mcp], skT53_15330 [mcp], skT53_20600 [mcp], skT53_21820 [mcp], skT53_28340 [mcp], skT53_29400 [mcp], skT53_31300 [mcp], skT53_33170 [mcp]) by demethylation.
* mcpA group activates the complex of cheW1/skT53_02680 [cheW] + cheA.
* cheY/skT53_21790 [cheY]/skT53_29100 [cheY] acts indirectly on the complex of skT53_02560 [fliN] + fliM + fliG.
* cheY/skT53_21790 [cheY]/skT53_29100 [cheY] dissociates from cheC44H.
* cheC44H binds cheD.
* cheD activates mcpA group.
* The complex of skT53_02560 [fliN] + fliM + fliG acts indirectly on the complex of skT53_29020 [motA]/skT53_29890 [motA] + skT53_29030 [motB]/skT53_29880 [motB].
* cheR activates and inhibits mcpA group by methylation.
* cheX inhibits cheY/skT53_21790 [cheY]/skT53_29100 [cheY] by dephosphorylation.
* skT53_02560 [fliN] inhibits cheY/skT53_21790 [cheY]/skT53_29100 [cheY] by dephosphorylation.

[Genes]
* skT53_00860: hypothetical protein [K03406]
* skT53_08510: chemotaxis protein [K03406]
* skT53_14020: hypothetical protein [K03406]
* skT53_15330: hypothetical protein [K03406]
* mcpA (skT53_18690): methyl-accepting chemotaxis protein [K03406]
* skT53_20600: hypothetical protein [K03406]
* skT53_21820: methyl-accepting chemotaxis sensory transducer [K03406]
* tlpC (skT53_25670): methyl-accepting chemotaxis protein TlpC [K03406]
* skT53_28340: hypothetical protein [K03406]
* skT53_29400: chemotaxis protein [K03406]
* skT53_31300: methyl-accepting chemotaxis sensory transducer [K03406]
* skT53_33170: hypothetical protein [K03406]
* cheA (skT53_02670): chemotaxis protein CheA [K03407; EC 2.7.13.3]
* skT53_02680: chemotaxis protein CheW [K03408]
* cheW1 (skT53_17240): chemotaxis protein CheW [K03408]
* cheY (skT53_02570): chemotaxis protein CheY [K03413]
* skT53_21790: response regulator [K03413]
* skT53_29100: response regulator [K03413]
* cheC44H (skT53_02690): CheY-P-specific phosphatase CheC [K03410]
* cheX (skT53_21800): CheY-P phosphatase CheX [K03409]
* skT53_02660: chemotaxis response regulator protein-glutamate methylesterase [K03412; EC 3.1.1.61, 3.5.1.44]
* cheD (skT53_02700): chemoreceptor glutamine deamidase CheD [K03411; EC 3.5.1.44]
* cheR (skT53_03730): chemotaxis protein methyltransferase [K00575; EC 2.1.1.80]
* fliG (skT53_02440): flagellar motor switch protein FliG [K02410]
* fliM (skT53_02550): flagellar motor switch protein FliM [K02416]
* skT53_02560: flagellar motor switch phosphatase FliY [K02417]
* skT53_29020: motility protein A [K02556]
* skT53_29890: flagellar motor protein MotA [K02556]
* skT53_29030: hypothetical protein [K02557]
* skT53_29880: flagellar motor protein MotB [K02557]

The pathway described above: Bacterial chemotaxis - Effusibacillus dendaii
KEGG pathway eff02030
Class: Cellular Processes > Cell motility
